114527.3 (emmamglass/ProbioticsAndWomensHealth): Valine, leucine and isoleucine biosynthesis
Organism: Mogibacterium diversum
3 reactions and 1 gene.
The model file names no subsystems; reactions are grouped by the subsystem or pathway that their identifiers have in BiGG, VMH, KEGG or MetaCyc, so a group may be only a fragment of its pathway.
The model names genes by KEGG entries, such as lrn:CMV25_06685. These are probably homologs, not this organism's own genes.

reaction | equation | compartment | EC | gene rule | PMID
Valine--Pyruvate Aminotransferase | L-Valine + Pyruvate ⇌ L-Alanine + 3-Methyl-2-oxobutanoate | cytosol | 2.6.1.66 | lrn:CMV25_06685 | -
Pyruvate:2-Oxobutanoate Acetaldehydetransferase (Decarboxylating) | Pyruvate + H+ + 2-Oxobutyrate ⇌ 2-Aceto-2-hydroxybutanoate + CO2 | cytosol | 2.2.1.6 | - | -
L-Isoleucine:NAD+ oxidoreductase(deaminating) | L-Isoleucine + H2O + NAD ⇌ 3MOP + NADH + NH3 + H+ | cytosol | 1.4.1.9 | - | -